Nitrate reduction (assimilation) in Sulfurospirillum barnesii SES-3

Class: Nitrogen metabolism. Proteins placed by automatic annotation (unreviewed entries).

Member: nitrite reductase (cytochrome; ammonia-forming) (EC 1.7.2.2). Genes: Sulba_0774 (I3XVV4)
  6 Fe(III)-[cytochrome c] + NH4(+) + 2 H2O = 6 Fe(II)-[cytochrome c] + nitrite + 8 H(+) [RHEA:13089]
